Organism: Mus musculus (translated from human by orthology)

Regulation collected from pathway and interaction resources:
1. Ar (Androgen receptor) regulates transcription of [this gene product] [HTRIdb; PMID 20610535]
2. Binding partners, no direction known: Bbs9 [HINT, IntAct; PMID 17574030, 22500027, 29039417, 33961781]

Target: Bbs5
Identifier: Q9CZQ9
Protein name: BBSome complex member BBS5